DTTP biosynthesis in Urinicoccus massiliensis

Class: Pyrimidine metabolism. Proteins placed by automatic annotation (unreviewed entries).

Member: thymidylate synthase (FAD) (EC 2.1.1.148). Genes: thyX (NCTC13150_01682, A0A8H2QYN7)
  dUMP + (6R)-5,10-methylene-5,6,7,8-tetrahydrofolate + NADPH + H(+) = dTMP + (6S)-5,6,7,8-tetrahydrofolate + NADP(+) [RHEA:29043]
